Protein neddylation in Dothistroma septosporum NZE10

Class: Protein modification. Proteins placed by automatic annotation (unreviewed entries).

Other members. Genes: DOTSEDRAFT_75744 (N1PCY3), DOTSEDRAFT_90918 (N1PDX9)
